One subsystem of EMBL GEMs Labrenzia alba CECT 5095, a genome-scale metabolic model of Labrenzia alba CECT 5095: 21 reactions and 25 genes.
The model file names no subsystems; reactions are grouped by the subsystem or pathway that their identifiers have in BiGG, VMH, KEGG or MetaCyc, so a group may be only a fragment of its pathway.

1. Cytochrome oxidase bd (ubiquinol-8: 2 protons)
   2 H+ [cytosol] + 0.5 O2 [cytosol] + Ubiquinol-8 [cytosol] -> H2O [cytosol] + Ubiquinone-8 [cytosol] + 2 H+ [extracellular space]
   Genes: WP_055118421.1 and WP_055118423.1

2. Cytochrome oxidase bd (ubiquinol-8: 2 protons) (periplasm)
   2 H+ [cytosol] + 0.5 O2 [cytosol] + Ubiquinol-8 [cytosol] -> H2O [cytosol] + Ubiquinone-8 [cytosol] + 2 H+ [periplasm]
   Genes: WP_055118421.1 and WP_055118423.1

3. Cytochrome oxidase bo3 (ubiquinol-8: 2.5 protons)
   2.5 H+ [cytosol] + 0.5 O2 [cytosol] + Ubiquinol-8 [cytosol] -> H2O [cytosol] + Ubiquinone-8 [cytosol] + 2.5 H+ [extracellular space]
   Genes: WP_055116015.1 and WP_055116017.1 and cyoD [WP_082442405_1] and WP_082442406.1

4. Cytochrome oxidase bo3 (ubiquinol-8: 4 protons) (periplasm)
   4 H+ [cytosol] + 0.5 O2 [cytosol] + Ubiquinol-8 [cytosol] -> H2O [cytosol] + Ubiquinone-8 [cytosol] + 4 H+ [periplasm]
   Genes: WP_055116015.1 and WP_055116017.1 and cyoD [WP_082442405_1] and WP_082442406.1

5. Glycerol-3-phosphate dehydrogenase (ubiquinone-8)
   Glycerol 3-phosphate + Ubiquinone-8 -> Dihydroxyacetone phosphate + Ubiquinol-8  (cytosol)
   Genes: WP_055113760.1

6. Glucose dehydrogenase (ubiquinone-8 as acceptor) (periplasm)
   Ubiquinone-8 [cytosol] + D-Glucose [periplasm] + H2O [periplasm] -> Ubiquinol-8 [cytosol] + D-Gluconate [periplasm] + H+ [periplasm]
   Genes: WP_055111244.1

7. D-lactate dehydrogenase
   D-Lactate + Ubiquinone-8 -> Pyruvate + Ubiquinol-8  (cytosol)
   Genes: WP_055121112.1

8. Pyruvate oxidase
   H2O + Pyruvate + Ubiquinone-8 -> Acetate + CO2 + Ubiquinol-8  (cytosol)
   Genes: WP_055113623.1

9. L-Lactate dehydrogenase (ubiquinone), EC 1.1.2.3
   L-Lactate + Ubiquinone-8 -> Pyruvate + Ubiquinol-8  (cytosol)
   Genes: ACO6TI_RS30705 [WP_029061262_1] or ACO6TI_RS12000 [WP_055111029_1]

10. NADPH Quinone Reductase (Ubiquinone-8)
   H+ + NADPH + Ubiquinone-8 -> NADP+ + Ubiquinol-8  (cytosol)
   Genes: WP_055120641.1 or WP_055121116.1

11. NAD transhydrogenase, EC 1.6.1.3
   NAD+ + NADPH -> NADH + NADP+  (cytosol)
   Genes: sthA [WP_055118447_1] or (ACO6TI_RS16570 [WP_055112434_1] and WP_055112436.1)

12. Nitrite Reductase (NADH), EC 1.7.1.4
   5 H+ + 3 NADH + Nitrite -> 2 H2O + 3 NAD+ + Ammonium  (cytosol)
   Genes: WP_029065660.1 and WP_055121225.1

13. QRr
   H+ + NADPH + Ubiquinone -> NADP+ + Ubiquinol  (cytosol)
   Genes: WP_055113944.1

14. NAD(P) transhydrogenase, EC 1.6.1.1
   NADH [cytosol] + NADP+ [cytosol] + 2 H+ [extracellular space] -> 2 H+ [cytosol] + NAD+ [cytosol] + NADPH [cytosol]
   Genes: ACO6TI_RS16570 [WP_055112434_1] and WP_055112436.1

15. NAD(P) transhydrogenase (periplasm), EC 1.6.1.1
   NADH [cytosol] + NADP+ [cytosol] + 2 H+ [periplasm] -> 2 H+ [cytosol] + NAD+ [cytosol] + NADPH [cytosol]
   Genes: ACO6TI_RS16570 [WP_055112434_1] and WP_055112436.1

16. Thioredoxin reductase (NADPH), EC 1.8.1.9
   H+ + NADPH + Oxidized thioredoxin -> NADP+ + Reduced thioredoxin  (cytosol)
   Genes: WP_055113704.1 or trxB [WP_055117663_1] or WP_055121274.1 or ACO6TI_RS03300 [WP_082442486_1] or (trxA [WP_029064241_1] and trxB [WP_055117663_1])

17. Cytochrome oxidase bd (menaquinol-8: 2 protons) (periplasm)
   2 H+ [cytosol] + Menaquinol 8 [cytosol] + 0.5 O2 [cytosol] -> H2O [cytosol] + Menaquinone 8 [cytosol] + 2 H+ [periplasm]
   Genes: WP_055118421.1 and WP_055118423.1

18. L-Lactate dehydrogenase (menaquinone), EC 1.1.2.3
   L-Lactate + Menaquinone 8 -> Menaquinol 8 + Pyruvate  (cytosol)
   Genes: ACO6TI_RS30705 [WP_029061262_1] or ACO6TI_RS12000 [WP_055111029_1]

19. Hydrogenase (Demethylmenaquinone-8: 2 protons), EC 1.18.99.1
   2-Demethylmenaquinone 8 [cytosol] + 2 H+ [cytosol] + H2 [cytosol] -> 2-Demethylmenaquinol 8 [cytosol] + 2 H+ [extracellular space]

20. Tetrathionate Dehydrogenase Demethylmenaquinol 8 periplasm
   2-Demethylmenaquinol 8 [cytosol] + Tetrathionate [periplasm] -> 2-Demethylmenaquinone 8 [cytosol] + 2 H+ [periplasm] + 2 Thiosulfate [periplasm]

21. Trimethylamine N-oxide reductase (demethylmenaquinol 8)
   2-Demethylmenaquinol 8 [cytosol] + H+ [extracellular space] + Trimethylamine N-oxide [extracellular space] -> 2-Demethylmenaquinone 8 [cytosol] + H2O [extracellular space] + Trimethylamine [extracellular space]

Genes: WP_055118421.1, WP_055118423.1, WP_055116015.1, WP_055116017.1, cyoD, WP_082442406.1, WP_055113760.1, WP_055111244.1, WP_055121112.1, ACO6TI_RS30705, ACO6TI_RS12000, WP_055120641.1, WP_055121116.1, sthA, ACO6TI_RS16570, WP_055112436.1, WP_029065660.1, WP_055121225.1, WP_055113623.1, WP_055113944.1, WP_055113704.1, trxB, WP_055121274.1, ACO6TI_RS03300, trxA

Subsystem: Oxidative Phosphorylation